Purine salvage in Candidatus Bipolaricaulis sibiricus

Genome GCA_004102645.1 (Other_Bacteria); 3 of 5 orthologous groups present.

- XapA, Purine nucleoside phosphorylase (COG0005; EC 2.4.2.1): BIP78_1624 (QAA77388.1, 269 aa)
- Apt, Adenine/guanine phosphoribosyltransferases (COG0503; EC 2.4.2.7): BIP78_0007 (QAA75775.1, 201 aa)
- HptA, Hypoxanthine-guanine phosphoribosyltransferase (COG0634; EC 2.4.2.8): BIP78_0377 (QAA76143.1, 192 aa)
Not found in this genome: DeoD (COG0813), Hpt1 (COG2236)
